Organism: Sporosarcina newyorkensis. Proteins placed by automatic annotation (unreviewed entries).

Sub-pathway: L-threonine from L-aspartate
Step 1 of 5: aspartate kinase (EC 2.7.2.4). Genes: SAMN04244570_0428 (A0A1T4Z0N0)
  L-aspartate + ATP = 4-phospho-L-aspartate + ADP [RHEA:23776]
Step 2 of 5: aspartate-semialdehyde dehydrogenase (EC 1.2.1.11). Genes: asd (SAMN04244570_2341, A0A1T4YDN7)
  L-aspartate 4-semialdehyde + phosphate + NADP(+) = 4-phospho-L-aspartate + NADPH + H(+) [RHEA:24284]
Step 3 of 5: homoserine dehydrogenase (EC 1.1.1.3). Genes: SAMN04244570_0429 (A0A1T4Z0J9)
  L-homoserine + NADP(+) = L-aspartate 4-semialdehyde + NADPH + H(+) [RHEA:15761]
Step 4 of 5: homoserine kinase (EC 2.7.1.39). Genes: thrB (SAMN04244570_0431, A0A1T4Z0J8)
  L-homoserine + ATP = O-phospho-L-homoserine + ADP + H(+) [RHEA:13985]
Step 5 of 5: threonine synthase (EC 4.2.3.1). Genes: SAMN04244570_0430 (A0A1T4Z0J7)
  O-phospho-L-homoserine + H2O = L-threonine + phosphate [RHEA:10840]

Pathway: L-threonine biosynthesis (amino-acid biosynthesis) in Sporosarcina newyorkensis.
